Nucleotide Metabolism in Actinotignum urinale DSM 15805
Subsystem of EMBL GEMs Actinotignum urinale DSM 15805, a genome-scale metabolic model of Actinotignum urinale DSM 15805. It holds 3 reactions and 3 genes.
The model file names no subsystems; reactions are grouped by the subsystem or pathway that their identifiers have in BiGG, VMH, KEGG or MetaCyc, so a group may be only a fragment of its pathway.

1. Adenylate kinase (Inorganic triphosphate), EC 2.7.4.3
   AMP + Inorganic triphosphate ⇌ ADP + Diphosphate  (cytosol)
   Genes: WP_022866970.1

2. CTP synthase  NH3, EC 6.3.4.2
   ATP + Ammonium + UTP → ADP + CTP + 2 H+ + Phosphate  (cytosol)
   Genes: WP_026420804.1

3. 5-Methylcytosine aminohydrolase, EC 3.5.4.1
   H+ + H2O + 5-Methylcytosine ⇌ Ammonium + Thymine  (cytosol)
   Genes: WP_026420978.1